MapMan bin: RNA processing > pre-RNA splicing > U2-type-intron-specific major spliceosome > U6-snRNP assembly factor (USB1)
Species: Solanum lycopersicum
Database: MapMan bin assignment (MapMan store resource 539)
Identifier: 16.1.1.8
Parent bin: RNA processing > pre-RNA splicing > U2-type-intron-specific major spliceosome

Genes assigned to this bin (1):
- LOC101244935 (uncharacterized LOC101244935)
